One subsystem of EMBL GEMs Tepidimonas taiwanensis VT154 175, a genome-scale metabolic model of Tepidimonas taiwanensis VT154 175: 9 reactions and 1 gene.
The model file names no subsystems; reactions are grouped by the subsystem or pathway that their identifiers have in BiGG, VMH, KEGG or MetaCyc, so a group may be only a fragment of its pathway.

1. FASm220
   3 H+ + (S)-Methylmalonyl-CoA + 2 NADPH + Arachidic acid -> CO2 + CoA + H2O + 2 NADP+ + Methyl behenic acid  (cytosol)
   Genes: WP_043703925.1

2. FASm240
   3 H+ + (S)-Methylmalonyl-CoA + 2 NADPH + Methyl behenic acid -> CO2 + CoA + H2O + 2 NADP+ + Dimethyl lignoceric acid  (cytosol)
   Genes: WP_043703925.1

3. FASm260
   3 H+ + (S)-Methylmalonyl-CoA + 2 NADPH + Dimethyl lignoceric acid -> CO2 + CoA + H2O + 2 NADP+ + Tri-methyl hexacosanoate  (cytosol)
   Genes: WP_043703925.1

4. FASm280
   3 H+ + (S)-Methylmalonyl-CoA + 2 NADPH + Tri-methyl hexacosanoate -> CO2 + CoA + H2O + 2 NADP+ + Tetra-methyl octacosanoate  (cytosol)
   Genes: WP_043703925.1

5. PDIMAS
   2 H+ + 2 Tetra-methyl octacosanoate + Phthiocerol A -> 2 H2O + Phthiocerol dimycocerosate A (Mtb)  (cytosol)

6. PREPTHS
   14 H+ + 2 Malonyl-CoA + 2 (S)-Methylmalonyl-CoA + 10 NADPH + Eicosanoyl-ACP (n-C20:0) -> 2 CO2 + 4 CoA + 5 H2O + 10 NADP+ + Phthiocerol precursor bound ACP  (cytosol)

7. PREPHACPH
   H2O + Phthiocerol precursor bound ACP -> Acyl carrier protein + H+ + Phthiocerol precursor  (cytosol)

8. PHTHDLS
   H+ + Phthiocerol precursor -> CO2 + Phthiodolone  (cytosol)

9. PHTHS
   S-Adenosyl-L-methionine + NADPH + Phthiodolone -> S-Adenosyl-L-homocysteine + NADP+ + Phthiocerol A  (cytosol)

Subsystem: Membrane Metabolism